One subsystem of Xam_Biomass&Xanthan(completed_feb21)_model (davidoctaviobotero/Xpm_metabolic_model), a genome-scale metabolic model of Xanthomonas phaseoli pv. manihotis str. CIO151: 5 reactions and 4 genes.
The model file names no subsystems; reactions are grouped by the subsystem or pathway that their identifiers have in BiGG, VMH, KEGG or MetaCyc, so a group may be only a fragment of its pathway.

- 3-Oxodecanoyl-CoA + Coenzyme A <=> Acetyl-CoA + Octanoyl-CoA (n-C8:0CoA) in the cytosol. Acetyl-CoA C-acyltransferase (C10:0) (EC 2.3.1.16, 2.3.1.9), encoded by 1185660.4.peg.193 or 1185660.4.peg.1581 or 1185660.4.peg.2235.
- 3-Oxododecanoyl-CoA + Coenzyme A <=> Acetyl-CoA + Decanoyl-CoA (n-C10:0CoA) in the cytosol. Acetyl-CoA C-acyltransferase (C12:0) (EC 2.3.1.9), encoded by 1185660.4.peg.2235 or 1185660.4.peg.193 or 1185660.4.peg.1581.
- 3-Oxotetradecanoyl-CoA + Coenzyme A <=> Acetyl-CoA + Dodecanoyl-CoA (n-C12:0CoA) in the cytosol. Acetyl-CoA C-acyltransferase (C14:0) (EC 2.3.1.16, 2.3.1.9), encoded by 1185660.4.peg.2235 or 1185660.4.peg.1581 or 1185660.4.peg.193.
- 3-Oxohexadecanoyl-CoA + Coenzyme A <=> Acetyl-CoA + Tetradecanoyl-CoA (n-C14:0CoA) in the cytosol. Acetyl-CoA C-acyltransferase (C16:0) (EC 2.3.1.155, 2.3.1.16, 2.3.1.9), encoded by 1185660.4.peg.193 or 1185660.4.peg.1581 or 1185660.4.peg.2235.
- Coenzyme A + H+ + Gamma-linolenic acid <=> H2O + Gamma-linolenoyl-CoA in the cytosol. Gamma-Linolenoyl-CoA hydrolase (18:3(6Z,9Z,12Z)) (EC 3.1.2.2), encoded by 1185660.4.peg.2982.

Genes: 1185660.4.peg.193, 1185660.4.peg.1581, 1185660.4.peg.2235, 1185660.4.peg.2982

Subsystem: Fatty acid oxidation